A KEGG organism pathway
Organism: Gilliamella apis (Prokaryotes > Bacteria > other Gammaproteobacteria > Gilliamella)
Genes are placed on KEGG's reference pathway by orthology. The organism may not use every step.

Reactions
L-Tyrosine <=> 3-(4-Hydroxyphenyl)pyruvate. L-Tyrosine + 2-Oxoglutarate <=> 3-(4-Hydroxyphenyl)pyruvate + L-Glutamate (R00734, EC 2.6.1.1, 2.6.1.57, 2.6.1.9). Catalysed by aspartate aminotransferase: RAM11_02355; histidinol-phosphate aminotransferase: RAM11_05900, hisC (RAM11_07665); aromatic-amino-acid transaminase: RAM11_02510.
3,4-Dihydroxyphenylethyleneglycol <=> 3,4-Dihydroxymandelaldehyde. 3,4-Dihydroxyphenylethyleneglycol + NAD+ <=> 3,4-Dihydroxymandelaldehyde + NADH + H+ (R04880, EC 1.1.1.1). Catalysed by acetaldehyde dehydrogenase / alcohol dehydrogenase: adhE (RAM11_03220); alcohol dehydrogenase, propanol-preferring: adhP (RAM11_03115).

This pathway is Tyrosine metabolism - Gilliamella apis.
KEGG pathway gaq00350
Class: Metabolism > Amino acid metabolism
